# Protein biosynthesis > translation initiation > mRNA loading

Organism: Tarenaya hassleriana
Source: MapMan bin assignment (PLAZA 5.0)

Protein biosynthesis > translation initiation > mRNA loading > mRNA unwinding factor (eIF4A) (5):
- THA.LOC104809144
- THA.LOC104810359
- THA.LOC104811233
- THA.LOC104815634
- THA.LOC104822646

Protein biosynthesis > translation initiation > mRNA loading > mRNA unwinding factor (eIF4B) (4):
- THA.LOC104804098
- THA.LOC104805280
- THA.LOC104824007
- THA.LOC104825667

Protein biosynthesis > translation initiation > mRNA loading > eIF4F mRNA unwinding complex (5):
THA.LOC104817181, THA.LOC104814271, THA.LOC104806109, THA.LOC104802505, THA.LOC104827739

Protein biosynthesis > translation initiation > mRNA loading > eIF-iso4F unwinding complex (5):
THA.LOC104817820 THA.LOC104803546 THA.LOC104813539 THA.LOC104808876 THA.LOC104826604

Protein biosynthesis > translation initiation > mRNA loading > mRNA poly-A-tail binding factor (PABP) (12):
- THA.LOC104798793
- THA.LOC104800094
- THA.LOC104804379
- THA.LOC104804545
- THA.LOC104807261
- THA.LOC104807595
- THA.LOC104810539
- THA.LOC104814171
- THA.LOC104817957
- THA.LOC104820493
- THA.LOC104825367
- THA.LOC104827503

Protein biosynthesis > translation initiation > mRNA loading > RNA-cap-binding factor (4EHP) (1):
- THA.LOC104802872

Identifier: 17.4.2
Parent bin: Protein biosynthesis > translation initiation
Child terms with annotated genes: Protein biosynthesis > translation initiation > mRNA loading > mRNA unwinding factor (eIF4A) (5); Protein biosynthesis > translation initiation > mRNA loading > mRNA unwinding factor (eIF4B) (4); Protein biosynthesis > translation initiation > mRNA loading > eIF4F mRNA unwinding complex (5); Protein biosynthesis > translation initiation > mRNA loading > eIF-iso4F unwinding complex (5); Protein biosynthesis > translation initiation > mRNA loading > mRNA poly-A-tail binding factor (PABP) (12); Protein biosynthesis > translation initiation > mRNA loading > RNA-cap-binding factor (4EHP) (1)
